MapMan bin: External stimuli response > temperature > cold response > cold-responsive mRNA chaperone (CSD)
Species: Marchantia polymorpha
Database: MapMan bin assignment (MapMan store resource 538)
Identifier: 26.4.3.2
Parent bin: External stimuli response > temperature > cold response

Genes assigned to this bin (1):
- mapoly0005s0203
